# Solute transport > carrier-mediated transport > APC superfamily > metal cation transporter (NRAMP)

Organism: Olea europaea
Source: MapMan bin assignment (PLAZA 5.0)

Genes assigned to this bin (9):
Oeu002137.1 Oeu004330.1 Oeu011607.1 Oeu013274.1 Oeu021880.1 Oeu022064.1 Oeu022065.2 Oeu044312.3 Oeu059455.1

Identifier: 24.2.3.10
Parent bin: Solute transport > carrier-mediated transport > APC superfamily
